Lipid IV(A) biosynthesis in Pseudaminobacter soli (ex Li et al. 2025)

Class: Glycolipid biosynthesis. Proteins placed by automatic annotation (unreviewed entries).

Sub-pathway: lipid IV(A) from (3R)-3-hydroxytetradecanoyl-[acyl-carrier-protein] and UDP-N-acetyl-alpha-D-glucosamine
Step 1 of 6: acyl-[acyl-carrier-protein]--UDP-N-acetylglucosamine O-acyltransferase (EC 2.3.1.129). Genes: lpxA (C7I85_16090, A0A2P7SBH2)
  a (3R)-hydroxyacyl-[ACP] + UDP-N-acetyl-alpha-D-glucosamine = a UDP-3-O-[(3R)-3-hydroxyacyl]-N-acetyl-alpha-D-glucosamine + holo-[ACP] [RHEA:67812]
Step 2 of 6: UDP-3-O-acyl-N-acetylglucosamine deacetylase (EC 3.5.1.108). Genes: lpxC (C7I85_00665, A0A2P7SMH6)
  a UDP-3-O-[(3R)-3-hydroxyacyl]-N-acetyl-alpha-D-glucosamine + H2O = a UDP-3-O-[(3R)-3-hydroxyacyl]-alpha-D-glucosamine + acetate [RHEA:67816]
Step 6 of 6: tetraacyldisaccharide 4'-kinase (EC 2.7.1.130). Genes: lpxK (C7I85_19065, A0A2P7S7P7)
  a lipid A disaccharide + ATP = a lipid IVA + ADP + H(+) [RHEA:67840]
